Organism: Anaerohalosphaera lusitana. Proteins placed by automatic annotation (unreviewed entries).

Sub-pathway: D-ribulose 5-phosphate from D-glucose 6-phosphate (oxidative stage)
Step 1 of 3: glucose-6-phosphate dehydrogenase (NADP(+)) (EC 1.1.1.49); glucose-6-phosphate dehydrogenase [NAD(P)(+)] (EC 1.1.1.363). Genes: zwf (STSP2_02675, A0A1U9NP20)
  D-glucose 6-phosphate + NADP(+) = 6-phospho-D-glucono-1,5-lactone + NADPH + H(+) [RHEA:15841]
Step 2 of 3: 6-phosphogluconolactonase (EC 3.1.1.31). Genes: pgl (STSP2_02040, A0A1U9NMA2)
  6-phospho-D-glucono-1,5-lactone + H2O = 6-phospho-D-gluconate + H(+) [RHEA:12556]
Step 3 of 3: phosphogluconate dehydrogenase (NADP(+)-dependent, decarboxylating) (EC 1.1.1.44). Genes: gndA (STSP2_01793, A0A1U9NLC3)
  6-phospho-D-gluconate + NADP(+) = D-ribulose 5-phosphate + CO2 + NADPH [RHEA:10116]

Pathway: pentose phosphate pathway (carbohydrate degradation) in Anaerohalosphaera lusitana.
